Pyridoxine 5'-phosphate biosynthesis in Allopontixanthobacter confluentis

Class: Cofactor biosynthesis. Proteins placed by automatic annotation (unreviewed entries).

Sub-pathway: pyridoxine 5'-phosphate from D-erythrose 4-phosphate
Step 4 of 5: 4-hydroxythreonine-4-phosphate dehydrogenase (EC 1.1.1.262). Genes: pdxA (GRI44_07615, A0A6L7GGL0)
  4-(phosphooxy)-L-threonine + NAD(+) = 3-amino-2-oxopropyl phosphate + CO2 + NADH [RHEA:32275]
Step 5 of 5: pyridoxine 5'-phosphate synthase (EC 2.6.99.2). Genes: pdxJ (GRI44_02920, A0A6L7GE24)
  3-amino-2-oxopropyl phosphate + 1-deoxy-D-xylulose 5-phosphate = pyridoxine 5'-phosphate + phosphate + 2 H2O + H(+) [RHEA:15265]
